Organism: Plasmodium reichenowi. Proteins placed by automatic annotation (unreviewed entries).

Other members. Genes: GTP-CH (PRCDC_1223300, A0A060RVW0)

Pathway: 7,8-dihydroneopterin triphosphate biosynthesis (cofactor biosynthesis) in Plasmodium reichenowi.
